Pathway: Pantothenate and CoA biosynthesis - Levilactobacillus zymae
KEGG pathway lzy00770
Organism: Levilactobacillus zymae (Prokaryotes > Bacteria > Bacilli > Levilactobacillus)
Projected from a reference pathway through KEGG orthologs, so not all of it need apply to this organism.
Class: Metabolism > Metabolism of cofactors and vitamins

[Coenzyme A biosynthesis, pantothenate => CoA (module M00120, complete in this genome)]
Step 1: Pantothenate => D-4'-Phosphopantothenate. ATP + Pantothenate <=> ADP + D-4'-Phosphopantothenate (R03018, EC 2.7.1.33). Catalysed by type I pantothenate kinase: LZ3411_1756, LZ3411_1856.
Step 2: D-4'-Phosphopantothenate => (R)-4'-Phosphopantothenoyl-L-cysteine. CTP + D-4'-Phosphopantothenate + L-Cysteine <=> CMP + Diphosphate + (R)-4'-Phosphopantothenoyl-L-cysteine (R04231, EC 6.3.2.5). Catalysed by phosphopantothenoylcysteine decarboxylase / phosphopantothenate---cysteine ligase: LZ3411_1407.
Step 3: (R)-4'-Phosphopantothenoyl-L-cysteine => Pantetheine 4'-phosphate. (R)-4'-Phosphopantothenoyl-L-cysteine <=> Pantetheine 4'-phosphate + CO2 (R03269, EC 4.1.1.36). Catalysed by phosphopantothenoylcysteine decarboxylase / phosphopantothenate---cysteine ligase: LZ3411_1407.
Step 4: Pantetheine 4'-phosphate <=> Dephospho-CoA. ATP + Pantetheine 4'-phosphate <=> Diphosphate + Dephospho-CoA (R03035, EC 2.7.7.3). Catalysed by pantetheine-phosphate adenylyltransferase: LZ3411_1017.
Step 5: Dephospho-CoA => CoA. ATP + Dephospho-CoA <=> ADP + CoA (R00130, EC 2.7.1.24). Catalysed by dephospho-CoA kinase: LZ3411_1477.

[Further reactions]
* 2-Dehydropantoate <=> (R)-Pantoate. (R)-Pantoate + NADP+ <=> 2-Dehydropantoate + NADPH + H+ (R02472, EC 1.1.1.169). Catalysed by 2-dehydropantoate 2-reductase: LZ3411_2198.
* CoA + Apo-[acyl-carrier protein] => Acyl-carrier protein + Adenosine 3',5'-bisphosphate. CoA + Apo-[acyl-carrier protein] <=> Adenosine 3',5'-bisphosphate + Acyl-carrier protein (R01625, EC 2.7.8.7). Catalysed by holo-[acyl-carrier protein] synthase: LZ3411_0545.
* Pyruvate => (S)-2-Acetolactate. (S)-2-Acetolactate + CO2 <=> 2 Pyruvate (R00226, EC 2.2.1.6). Catalysed by acetolactate synthase I/II/III large subunit: LZ3411_1499.
* 5,6-Dihydrouracil <=> Uracil. 5,6-Dihydrouracil + NAD+ <=> Uracil + NADH + H+ (R00977, EC 1.3.1.1). Catalysed by dihydropyrimidine dehydrogenase (NAD+) subunit PreT: LZ3411_2387; dihydropyrimidine dehydrogenase (NAD+) subunit PreA: LZ3411_2386.
* Pantetheine => Pantetheine 4'-phosphate. ATP + Pantetheine <=> ADP + Pantetheine 4'-phosphate (R02971, EC 2.7.1.33). Catalysed by type I pantothenate kinase: LZ3411_1756, LZ3411_1856.
* N-((R)-Pantothenoyl)-L-cysteine => (R)-4'-Phosphopantothenoyl-L-cysteine. ATP + N-((R)-Pantothenoyl)-L-cysteine <=> ADP + (R)-4'-Phosphopantothenoyl-L-cysteine (R04391, EC 2.7.1.33). Catalysed by type I pantothenate kinase: LZ3411_1756, LZ3411_1856.

[Modules complete in this genome]
* Coenzyme A biosynthesis, pantothenate => CoA (M00120)
